IMP biosynthesis via de novo pathway in Gordonia aichiensis NBRC 108223

Class: Purine metabolism. Proteins placed by automatic annotation (unreviewed entries).

Sub-pathway: IMP from 5-formamido-1-(5-phospho-D-ribosyl)imidazole-4-carboxamide
Step 1 of 1: IMP cyclohydrolase (EC 3.5.4.10); phosphoribosylaminoimidazolecarboxamide formyltransferase (EC 2.1.2.3). Genes: purH (GOACH_07_01870, L7KK82)
  IMP + H2O = 5-formamido-1-(5-phospho-D-ribosyl)imidazole-4-carboxamide [RHEA:18445]
  (6R)-10-formyltetrahydrofolate + 5-amino-1-(5-phospho-beta-D-ribosyl)imidazole-4-carboxamide = 5-formamido-1-(5-phospho-D-ribosyl)imidazole-4-carboxamide + (6S)-5,6,7,8-tetrahydrofolate [RHEA:22192]

Sub-pathway: N(1)-(5-phospho-D-ribosyl)glycinamide from 5-phospho-alpha-D-ribose 1-diphosphate
Step 1 of 2: amidophosphoribosyltransferase (EC 2.4.2.14). Genes: purF (GOACH_04_04420, L7KHG9)
  5-phospho-beta-D-ribosylamine + L-glutamate + diphosphate = 5-phospho-alpha-D-ribose 1-diphosphate + L-glutamine + H2O [RHEA:14905]
Step 2 of 2: phosphoribosylamine--glycine ligase (EC 6.3.4.13). Genes: purD (GOACH_04_03410, L7KJR2)
  5-phospho-beta-D-ribosylamine + glycine + ATP = N(1)-(5-phospho-beta-D-ribosyl)glycinamide + ADP + phosphate + H(+) [RHEA:17453]

Sub-pathway: N(2)-formyl-N(1)-(5-phospho-D-ribosyl)glycinamide from N(1)-(5-phospho-D-ribosyl)glycinamide (10-formyl THF route)
Step 1 of 1: phosphoribosylglycinamide formyltransferase 1 (EC 2.1.2.2). Genes: purN (GOACH_07_01860, L7KJ38)
  N(1)-(5-phospho-beta-D-ribosyl)glycinamide + (6R)-10-formyltetrahydrofolate = N(2)-formyl-N(1)-(5-phospho-beta-D-ribosyl)glycinamide + (6S)-5,6,7,8-tetrahydrofolate + H(+) [RHEA:15053]

Sub-pathway: N(2)-formyl-N(1)-(5-phospho-D-ribosyl)glycinamide from N(1)-(5-phospho-D-ribosyl)glycinamide (formate route)
Step 1 of 1: phosphoribosylglycinamide formyltransferase 2 (EC 6.3.1.21). Genes: purT (GOACH_01_01370, L7KGG4)
  N(1)-(5-phospho-beta-D-ribosyl)glycinamide + formate + ATP = N(2)-formyl-N(1)-(5-phospho-beta-D-ribosyl)glycinamide + ADP + phosphate + H(+) [RHEA:24829]

Sub-pathway: 5-amino-1-(5-phospho-D-ribosyl)imidazole from N(2)-formyl-N(1)-(5-phospho-D-ribosyl)glycinamide
Step 1 of 2: phosphoribosylformylglycinamidine synthase (EC 6.3.5.3). Genes: purL (GOACH_04_04340, L7KHT3), purS (GOACH_04_03550, L7KJ28)
  N(2)-formyl-N(1)-(5-phospho-beta-D-ribosyl)glycinamide + L-glutamine + ATP + H2O = 2-formamido-N(1)-(5-O-phospho-beta-D-ribosyl)acetamidine + L-glutamate + ADP + phosphate + H(+) [RHEA:17129]
Step 1 of 2: phosphoribosylformylglycinamidine synthase (EC 6.3.5.3); glutaminase (EC 3.5.1.2). Genes: purQ (GOACH_04_03560, L7KJU8)
  N(2)-formyl-N(1)-(5-phospho-beta-D-ribosyl)glycinamide + L-glutamine + ATP + H2O = 2-formamido-N(1)-(5-O-phospho-beta-D-ribosyl)acetamidine + L-glutamate + ADP + phosphate + H(+) [RHEA:17129]
  L-glutamine + H2O = L-glutamate + NH4(+) [RHEA:15889]
Step 2 of 2: phosphoribosylformylglycinamidine cyclo-ligase (EC 6.3.3.1). Genes: purM (GOACH_04_04430, L7KGQ2)
  2-formamido-N(1)-(5-O-phospho-beta-D-ribosyl)acetamidine + ATP = 5-amino-1-(5-phospho-beta-D-ribosyl)imidazole + ADP + phosphate + H(+) [RHEA:23032]

Sub-pathway: 5-amino-1-(5-phospho-D-ribosyl)imidazole-4-carboxylate from 5-amino-1-(5-phospho-D-ribosyl)imidazole (N5-CAIR route)
Step 1 of 2: 5-(carboxyamino)imidazole ribonucleotide synthase (EC 6.3.4.18). Genes: purK (GOACH_06_00580, L7KJ99)
  5-amino-1-(5-phospho-beta-D-ribosyl)imidazole + hydrogencarbonate + ATP = 5-carboxyamino-1-(5-phospho-D-ribosyl)imidazole + ADP + phosphate + 2 H(+) [RHEA:19317]
Step 2 of 2: 5-(carboxyamino)imidazole ribonucleotide mutase (EC 5.4.99.18). Genes: purE (GOACH_06_00570, L7KI72)
  5-carboxyamino-1-(5-phospho-D-ribosyl)imidazole + H(+) = 5-amino-1-(5-phospho-D-ribosyl)imidazole-4-carboxylate [RHEA:13193]

Sub-pathway: 5-amino-1-(5-phospho-D-ribosyl)imidazole-4-carboxamide from 5-amino-1-(5-phospho-D-ribosyl)imidazole-4-carboxylate
Step 1 of 2: phosphoribosylaminoimidazolesuccinocarboxamide synthase (EC 6.3.2.6). Genes: purC (GOACH_04_03490, L7KHI7)
  5-amino-1-(5-phospho-D-ribosyl)imidazole-4-carboxylate + L-aspartate + ATP = (2S)-2-[5-amino-1-(5-phospho-beta-D-ribosyl)imidazole-4-carboxamido]succinate + ADP + phosphate + 2 H(+) [RHEA:22628]
Step 2 of 2: adenylosuccinate lyase (EC 4.3.2.2). Genes: purB (GOACH_04_03470, L7KH58)
  (2S)-2-[5-amino-1-(5-phospho-beta-D-ribosyl)imidazole-4-carboxamido]succinate = 5-amino-1-(5-phospho-beta-D-ribosyl)imidazole-4-carboxamide + fumarate [RHEA:23920]
  N(6)-(1,2-dicarboxyethyl)-AMP = fumarate + AMP [RHEA:16853]

Sub-pathway: formate from 10-formyl-5,6,7,8-tetrahydrofolate
Step 1 of 1: formyltetrahydrofolate deformylase (EC 3.5.1.10). Genes: purU (GOACH_04_02860, L7KGZ1)
  (6R)-10-formyltetrahydrofolate + H2O = (6S)-5,6,7,8-tetrahydrofolate + formate + H(+) [RHEA:19833]
